One subsystem of EMBL GEMs Anaerolinea thermophila UNI 1, a genome-scale metabolic model of Anaerolinea thermophila UNI 1: 14 reactions and 14 genes.
The model file names no subsystems; reactions are grouped by the subsystem or pathway that their identifiers have in BiGG, VMH, KEGG or MetaCyc, so a group may be only a fragment of its pathway.

- H2O + N-Formyl-L-glutamate => Formate + L-Glutamate + 2 H+ in the cytosol. N-Formyl-L-glutamate amidohydrolase (EC 3.5.1.68), no gene assigned.
- L-Glutamate + 3-(Imidazol-4-yl)-2-oxopropyl phosphate => 2-Oxoglutarate + L-Histidinol phosphate in the cytosol. Histidinol-phosphate transaminase (EC 2.6.1.9), no gene assigned.
- H2O + L-Histidinol phosphate => L-Histidinol + Phosphate in the cytosol. Histidinol-phosphatase (EC 3.1.3.15), encoded by WP_013559017.1 or WP_013560397.1.
- H2O + L-Histidinol + 2 NAD+ => 3 H+ + L-Histidine + 2 NADH in the cytosol. Histidinol dehydrogenase (EC 1.1.1.23), encoded by WP_013560767.1.
- L-Histidine => Ammonium + Urocanate in the cytosol. Histidase r (EC 4.3.1.3), encoded by WP_070105124.1.
- H2O + Urocanate => 4-Imidazolone-5-propanoate in the cytosol. Urocanase (EC 4.2.1.49), encoded by WP_013561536.1.
- H2O + 4-Imidazolone-5-propanoate => H+ + N-Formimidoyl-L-glutamate in the cytosol. Imidazolonepropionase (EC 3.5.2.7), encoded by WP_013560866.1.
- ATP + Alpha-D-Ribose 5-phosphate <=> AMP + H+ + 5-Phospho-alpha-D-ribose 1-diphosphate in the cytosol. Phosphoribosylpyrophosphate synthetase (EC 2.7.6.1), encoded by WP_013559685.1.
- ATP + 5-Phospho-alpha-D-ribose 1-diphosphate => Diphosphate + 1-(5-Phosphoribosyl)-ATP in the cytosol. ATP phosphoribosyltransferase (EC 2.4.2.17), encoded by WP_049784903.1.
- H2O + 1-(5-Phosphoribosyl)-ATP => H+ + Diphosphate + 1-(5-Phosphoribosyl)-AMP in the cytosol. Phosphoribosyl-ATP pyrophosphatase (EC 3.6.1.31), encoded by WP_013560760.1 or WP_013560761.1.
- H2O + 1-(5-Phosphoribosyl)-AMP => 1-(5-Phosphoribosyl)-5-[(5-phosphoribosylamino)methylideneamino]imidazole-4-carboxamide in the cytosol. Phosphoribosyl-AMP cyclohydrolase (EC 3.5.4.19), encoded by WP_013560760.1.
- 1-(5-Phosphoribosyl)-5-[(5-phosphoribosylamino)methylideneamino]imidazole-4-carboxamide <=> 5-[(5-phospho-1-deoxyribulos-1-ylamino)methylideneamino]-1-(5-phosphoribosyl)imidazole-4-carboxamide in the cytosol. 1-(5-phosphoribosyl)-5-[(5-phosphoribosylamino)methylideneamino)imidazole-4-carboxamide isomerase (EC 5.3.1.16), encoded by WP_013560763.1.
- L-Glutamine + 5-[(5-phospho-1-deoxyribulos-1-ylamino)methylideneamino]-1-(5-phosphoribosyl)imidazole-4-carboxamide => 5-Amino-1-(5-Phospho-D-ribosyl)imidazole-4-carboxamide + D-erythro-1-(Imidazol-4-yl)glycerol 3-phosphate + L-Glutamate + H+ in the cytosol. Imidazole-glycerol-3-phosphate synthase (EC 4.1.3.-), encoded by WP_013560762.1 or (WP_013560762.1 and WP_013560764.1).
- D-erythro-1-(Imidazol-4-yl)glycerol 3-phosphate => H2O + 3-(Imidazol-4-yl)-2-oxopropyl phosphate in the cytosol. Imidazoleglycerol-phosphate dehydratase (EC 4.2.1.19), encoded by WP_081460309.1.

Genes: WP_049784903.1, WP_070105124.1, WP_013560767.1, WP_013559017.1, WP_013560397.1, WP_013560762.1, WP_013560764.1, WP_081460309.1, WP_013560866.1, WP_013560760.1, WP_013560761.1, WP_013560763.1, WP_013559685.1, WP_013561536.1

Subsystem: Histidine metabolism